One subsystem of 2489010.4 (emmamglass/ProbioticsAndWomensHealth), a genome-scale metabolic model of Klebsiella africana: 11 reactions and 12 genes.
The model file names no subsystems; reactions are grouped by the subsystem or pathway that their identifiers have in BiGG, VMH, KEGG or MetaCyc, so a group may be only a fragment of its pathway.
Identifiers like kpe:KPK_3185 are KEGG genes, often of other species, which seem to stand in for this genome's matching genes.

- D-Malate + NAD ⇌ NADH + CO2 + Pyruvate in the cytosol. (R)-Malate:NAD+ oxidoreductase (decarboxylating) (EC 1.1.1.83), encoded by kpe:KPK_3185 or ear:CCG30727.
- NADH + H+ + 4-Oxobutanoate ⇌ 4-Hydroxybutanoate + NAD in the cytosol. 4-Hydroxybutanoate:NAD+ oxidoreductase (EC 1.1.1.61, 1.2.1.16), encoded by cpar:CUC49_19980.
- Acetyl-CoA + 4-Hydroxybutanoate ⇌ 4-Hydroxybutyryl-CoA + Acetate in the cytosol. RXN-8889 (EC 2.8.3.-), encoded by sfu:Sfum_0746 or arf:AR1Y2_2846.
- Acetate + Butyryl-CoA ⇌ Butyrate + Acetyl-CoA in the cytosol. Butanoyl-CoA:acetate CoA-transferase (EC 2.8.3.8), encoded by rge:RGE_01260 or rge:RGE_01270.
- Butanal + NAD + CoA ⇌ NADH + H+ + Butyryl-CoA in the cytosol. butanal dehydrogenase (EC 1.2.1.10, 1.2.1.57, 1.2.1.87), encoded by kpn:KPN_02199.
- Phosphate + Butyryl-CoA ⇌ Butanoylphosphate + CoA in the cytosol. Butanoyl-Coa:Phosphate Butanoyltransferase (EC 2.3.1.19), encoded by gem:GM21_1110.
- H+ + (2S)-2-hydroxy-2-methyl-3-oxobutanoate → (-)-acetoin + CO2 in the cytosol. (S)-2-Hydroxy-2-Methyl-3-Oxobutanoate Carboxy-Lyase (EC 4.1.1.5), encoded by kpu:KP1_3136.
- NAD + (-)-acetoin ⇌ NADH + H+ + DTYL in the cytosol. (R)-Acetoin:NAD+ oxidoreductase (EC 1.1.1.303), encoded by kqv:B8P98_12105.
- ACTN + NAD ⇌ DTYL + NADH + H+ in the cytosol. Acetoin:NAD+ oxidoreductase (EC 1.1.1.-, 1.1.1.304, 1.1.1.5), encoded by kqv:B8P98_12105 or slq:M495_02450.
- (S,S)-2,3-Butanediol + NAD ⇌ NADH + H+ + ACTN in the cytosol. (S,S)-Butane-2,3-diol:NAD+ oxidoreductase (EC 1.1.1.76), encoded by kqv:B8P98_12105 or slq:M495_02450.
- BDOH + NAD ⇌ NADH + H+ + ACTN in the cytosol. (R,R)-Butane-2,3-diol:NAD+ oxidoreductase (EC 1.1.1.4), encoded by kqv:B8P98_12105.

Subsystem: Butanoate metabolism